A KEGG organism pathway
Organism: Pantoea ananatis PA13 (Prokaryotes > Bacteria > Enterobacteria > Pantoea)
Projected from a reference pathway through KEGG orthologs, so not all of it need apply to this organism.

[Reaction sequence 1]
(1) L-Lysine => N6-Hydroxy-L-lysine. L-Lysine + Oxygen + NADPH + H+ <=> N6-Hydroxy-L-lysine + NADP+ + H2O (R00448, EC 1.14.13.59). Catalysed by lysine N6-hydroxylase: PAGR_g3924.
(2) N6-Hydroxy-L-lysine => N6-Acetyl-N6-hydroxy-L-lysine. Acetyl-CoA + N6-Hydroxy-L-lysine <=> CoA + N6-Acetyl-N6-hydroxy-L-lysine (R03168, EC 2.3.1.102). Catalysed by acetyl CoA:N6-hydroxylysine acetyl transferase: PAGR_g3926.
(3) N6-Acetyl-N6-hydroxy-L-lysine + Citrate => N2-Citryl-N6-acetyl-N6-hydroxy-L-lysine. Citrate + N6-Acetyl-N6-hydroxy-L-lysine + ATP <=> N2-Citryl-N6-acetyl-N6-hydroxy-L-lysine + AMP + Diphosphate (R10090, EC 6.3.2.38). Catalysed by N2-citryl-N6-acetyl-N6-hydroxylysine synthase: PAGR_g3927.
(4) N2-Citryl-N6-acetyl-N6-hydroxy-L-lysine => Aerobactin. N2-Citryl-N6-acetyl-N6-hydroxy-L-lysine + N6-Acetyl-N6-hydroxy-L-lysine + ATP <=> Aerobactin + AMP + Diphosphate (R10091, EC 6.3.2.39). Catalysed by aerobactin synthase: PAGR_g3925.

[Further reactions]
Links L-Aspartate 4-semialdehyde and L-2,4-Diaminobutanoate. L-Glutamate + L-Aspartate 4-semialdehyde <=> 2-Oxoglutarate + L-2,4-Diaminobutanoate (R06977, EC 2.6.1.76). Catalysed by diaminobutyrate-2-oxoglutarate transaminase: PAGR_p195.
Links L-2,4-Diaminobutanoate and 1,3-Diaminopropane. L-2,4-Diaminobutanoate <=> 1,3-Diaminopropane + CO2 (R07650, EC 4.1.1.86). Catalysed by L-2,4-diaminobutyrate decarboxylase: PAGR_g3563, PAGR_p196.
Cadaverine + FADH2 + Oxygen <=> N-Hydroxycadaverine + FAD + H2O (R13598, EC 1.14.13.-). Catalysed by putrescine/cadaverine/1,3-diaminopropane N-hydroxylase: PAGR_g3562.

[Compounds on the reference map, across all species]
L-Glutamate; L-Lysine; L-Serine; L-Ornithine; Putrescine; Citrate; 3,4-Dihydroxybenzoate; Spermidine; L-Aspartate 4-semialdehyde; D-Ornithine; 1,3-Diaminopropane; O-Phospho-L-serine; N6-Hydroxy-L-lysine; Cadaverine; 3-Dehydroshikimate; L-2,4-Diaminobutanoate; L-2,3-Diaminopropanoate; N6-Acetyl-N6-hydroxy-L-lysine; Aerobactin; Deferoxamine; N2-Citryl-N6-acetyl-N6-hydroxy-L-lysine; 3,4-Dihydroxybenzoyl-[aryl-carrier protein]; (3,4-Dihydroxybenzoyl)adenylate; N-Citryl-spermidine; N1-(3,4-Dihydroxybenzoyl)-N8-citryl spermidine; N-[(2S)-2-Amino-2-carboxyethyl]-L-glutamate; N8,N'8-Citryl-bis(spermidine); N1-(3,4-Dihydroxybenzoyl)-N8,N'8-citryl-bis(spermidine); 2-[(L-Alanin-3-ylcarbamoyl)methyl]-2-hydroxybutanedioate; 2-[(2-Aminoethylcarbamoyl)methyl]-2-hydroxybutanedioate; 2-[(L-Alanin-3-ylcarbamoyl)methyl]-3-(2-aminoethylcarbamoyl)-2-hydroxypropanoate; Staphyloferrin B; N5-Citryl-D-ornithine; Staphyloferrin A; Petrobactin; N-Hydroxyputrescine; Pre-putrebactin; Putrebactin; N1-Hydroxy-N1-succinylputrescine; N1-Hydroxy-N1-succinylcadaverine; Bisucaberin B; Bisucaberin; O-Citrylserine; N-Citryl-ethanolamine; Diaminobutyryl-citryl-ethanolamine; alpha-Ketoglutaryl-diaminobutyryl-citryl-ethanolamine; Diaminobutyryl-citryl-ethanolamino-alpha-ketoglutarate; Achromobactin; Vibrioferrin; 4-[[(3S)-4-Amino-3-hydroxybutyl]-hydroxyamino]-4-oxobutanoic acid; Alcaligin; N-Hydroxycadaverine; Desferrioxamine G1; Desferrioxamine E; N4-Hydroxy-1-aminopropane; N4-Acetyl-N4-hydroxy-1-aminopropane; N1-Citryl-N4-acetyl-N4-hydroxy-1-aminopropane; Schizokinen; Rhizobactin 1021; Alanyl-O-citryl-aminoehanol; N-Hydroxy-N-acetylcadaverine; Rhizoferrin; N-Citryputrescine; N-Citrylornithine; Pre-alcaligin

The pathway described above: Biosynthesis of various siderophores - Pantoea ananatis PA13
KEGG pathway paq00975
Class: Metabolism > Biosynthesis of other secondary metabolites

[Modules complete in this genome]
Aerobactin biosynthesis, lysine => aerobactin (M00918)
